One subsystem of 1917870.4 (emmamglass/ProbioticsAndWomensHealth), a genome-scale metabolic model of Clostridium pacaense: 12 reactions and 19 genes.
The model file names no subsystems; reactions are grouped by the subsystem or pathway that their identifiers have in BiGG, VMH, KEGG or MetaCyc, so a group may be only a fragment of its pathway.
Gene identifiers with a prefix, such as cpor:BED41_14980, appear to be sequence matches in KEGG and can belong to other species.

reaction | equation | compartment | EC | gene rule | PMID
carbon-monoxide,water:ferredoxin oxidoreductase | Reducedferredoxin + CO2 + 3 H+ ⇌ CO + Oxidizedferredoxin + H2O | cytosol | 1.2.7.4 | cpor:BED41_14980 or cbol:CGC65_03955 or cbol:CGC65_03950 | -
Fructose-Bisphosphate Aldolase, Putative | Glyceraldehyde3-phosphate + Glycerone-phosphate ⇌ D-fructose-1,6-bisphosphate | cytosol | 4.1.2.13 | ciu:G4D55_14800 or dov:DSCO28_33870 or vhr:AL538_00170 | -
Fructose-1,6-Bisphosphatase, Putative / D-Fructose-1,6-Bisphosphate 1-Phosphohydrolase, Putative / Fbpase, Putative | H2O + D-fructose-1,6-bisphosphate ⇌ Phosphate + D-fructose-6-phosphate | cytosol | 3.1.3.11 | cbol:CGC65_04850 | -
D-Arabino-Hex-3-Ulose-6-Phosphate Isomerase | D-arabino-6-Phospho-hex-3-ulose ⇌ D-fructose-6-phosphate | cytosol | 5.3.1.27 | esi:Exig_2371 or rob:CK5_18940 or psul:AU252_12860 | -
Phosphofructokinase | ATP + D-fructose-6-phosphate ⇌ ADP + H+ + D-fructose-1,6-bisphosphate | cytosol | 2.7.1.11 | lacy:A4V08_15790 | -
Methylamine:L-glutamate N-methyltransferase | Methanamine + L-Glutamate ⇌ N-Methyl-L-glutamate + NH3 | cytosol | 2.1.1.21 | cbol:CGC65_22055 | -
RXN-2962 | S-(Hydroxymethyl)glutathione + NAD ⇌ S-Formylglutathione + NADH + H+ | cytosol | 1.-.-.-, 1.1.1.284 | dhd:Dhaf_4212 | -
rxn07849 | Formylmethanofuran + H2O ⇌ Methanofuran + Formate | cytosol | 1.2.99.5 | dba:Dbac_1566 | -
Formate dehydrogenase (NADP+) | NADP + Formate → NADPH + CO2 | cytosol | 1.17.1.10, 1.2.1.43 | metc:MTCT_1417 or dti:Desti_0863 or cls:CXIVA_14150 | -
L-glutamate:coenzyme F420-0 ligase (GDP-forming) | 10-[(2S,3S,4R)-5-{[(1S)-1-carboxylatoethyl phosphonato]oxy}-2,3,4-trihydroxypentyl]-8-hydroxy- 2,4-dioxo-2H,3H,4H,10H-pyrimido[4,5-b]quinolin-3-ide + L-Glutamate + GTP → Coenzyme F420-1 + Phosphate + GDP + H+ | cytosol | 6.3.2.31 | metz:METMT2_1045 | -
L-glutamate:coenzyme F420-1 ligase (GDP-forming) | Coenzyme F420-1 + L-Glutamate + GTP → Coenzyme F420 + Phosphate + GDP + H+ | cytosol | 6.3.2.34 | metz:METMT2_1045 | -
5,10-methylenetetrahydromethanopterin:glycine hydroxymethyltransferase | H4MPT + L-Serine ⇌ 5,10-Methylenetetrahydromethanopterin + H2O + Glycine | cytosol | 2.1.2.-, 2.1.2.1 | cbol:CGC65_05265 | -

Genes: cpor:BED41_14980, cbol:CGC65_03955, cbol:CGC65_03950, ciu:G4D55_14800, dov:DSCO28_33870, vhr:AL538_00170, cbol:CGC65_04850, metc:MTCT_1417, dti:Desti_0863, cls:CXIVA_14150, cbol:CGC65_22055, dhd:Dhaf_4212, esi:Exig_2371, rob:CK5_18940, psul:AU252_12860, dba:Dbac_1566, metz:METMT2_1045, lacy:A4V08_15790, cbol:CGC65_05265

Subsystem: Methane metabolism